Gut microbiome atlas model msp_0695: Riboflavin metabolism
Organism: unclassified Rhodospirillales (metagenomic species pangenome msp_0695)
5 reactions.
The model file names no subsystems; reactions are grouped by the subsystem or pathway that their identifiers have in BiGG, VMH, KEGG or MetaCyc, so a group may be only a fragment of its pathway.

reaction | equation | compartment | EC | gene rule | PMID
rxn05039: pyrimidine phosphatase | H2O + 5-Amino-6--5-phosphoribitylaminouracil => Phosphate + H+ + 4--1-D-Ribitylamino-5-aminouracil | cytosol | 3.1.3.- | - | -
rxn00121: FAD nucleotidohydrolase | AMP + FMN => H2O + FAD | cytosol | 3.6.1.9, 3.6.1.18 | - | -
rxn00122: ATP:FMN adenylyltransferase | ATP + FMN => PPi + FAD | cytosol | 2.7.7.2 | - | -
rxn00391: Riboflavin-5-phosphate phosphohydrolase (acid optimum) | H2O + FMN => Phosphate + H+ + Riboflavin | cytosol | 3.1.3.2 | - | -
rxn00392: ATP:riboflavin 5'-phosphotransferase | ATP + Riboflavin => ADP + FMN | cytosol | 2.7.1.26 | - | -